Lipids in Acinetobacter bouvetii DSM 14964 CIP 107468
Subsystem of EMBL GEMs Acinetobacter bouvetii DSM 14964 CIP 107468, a genome-scale metabolic model of Acinetobacter bouvetii DSM 14964 CIP 107468. It holds 5 reactions and 4 genes.
The model file names no subsystems; reactions are grouped by the subsystem or pathway that their identifiers have in BiGG, VMH, KEGG or MetaCyc, so a group may be only a fragment of its pathway.

1. Acetyl CoA C acyltransferase  decanoyl CoA, EC 2.3.1.16
   Acetyl-CoA + Decanoyl CoA <=> 3-Oxododecanoyl-CoA + CoA  (cytosol)

2. Acetyl CoA C acyltransferase  dodecanoyl CoA
   Acetyl-CoA + Dodecanoyl CoA n C120CoA <=> 3-Oxotetradecanoyl-CoA + CoA  (cytosol)

3. Acyl CoA dehydrogenase  decanoyl CoA, EC 1.1.1, 1.3.99.3
   NAD+ + Decanoyl CoA <=> Trans-Dec-2-enoyl-CoA + H+ + NADH  (cytosol)
   Genes: WP_005010990.1 or WP_005012949.1

4. Acyl CoA dehydrogenase  dodecanoyl CoA
   NAD+ + Dodecanoyl CoA n C120CoA <=> H+ + NADH + Trans Dodec 2 enoyl CoA  (cytosol)
   Genes: WP_005010990.1 or WP_005012949.1

5. B-ketoacyl synthetase (n-C14:0), EC 2.3.1.41
   Acetyl-CoA + 17 H+ + 6 Malonyl-CoA + 12 NADPH => 6 CO2 + 7 CoA + 5 H2O + 12 NADP+ + Tetradecanoate (n-C14:0)  (cytosol)
   Genes: WP_005009626.1 and WP_005012609.1

Genes: WP_005010990.1, WP_005012949.1, WP_005009626.1, WP_005012609.1